Pathway: Fatty acid biosynthesis - Pongo pygmaeus (Bornean orangutan)
KEGG pathway ppyg00061
Organism: Pongo pygmaeus (Bornean orangutan) (Eukaryotes > Animals > Mammals > Primates)
Genes are placed on KEGG's reference pathway by orthology. The organism may not use every step.
Class: Metabolism > Lipid metabolism

[Fatty acid biosynthesis, elongation (module M00083, complete in this genome)]
1. Acetyl-[acyl-carrier protein] + Malonyl-[acyl-carrier protein] => Acetoacetyl-[acp]. Acetyl-[acyl-carrier protein] + Malonyl-[acyl-carrier protein] <=> Acetoacetyl-[acp] + CO2 + Acyl-carrier protein (R04355, EC 2.3.1.179, 2.3.1.85). Catalysed by fatty acid synthase, animal type: FASN (129017110); 3-oxoacyl-[acyl-carrier-protein] synthase II: OXSM (129033903).
2. Acetoacetyl-[acp] <=> (3R)-3-Hydroxybutanoyl-[acyl-carrier protein]. (3R)-3-Hydroxybutanoyl-[acyl-carrier protein] + NADP+ <=> Acetoacetyl-[acp] + NADPH + H+ (R04533, EC 2.3.1.85, 1.1.1.-). Catalysed by fatty acid synthase, animal type: FASN; carbonyl reductase 4 / 3-oxoacyl-[acyl-carrier protein] reductase beta subunit: CBR4 (129035076).
3. (3R)-3-Hydroxybutanoyl-[acyl-carrier protein] <=> But-2-enoyl-[acyl-carrier protein]. (3R)-3-Hydroxybutanoyl-[acyl-carrier protein] <=> But-2-enoyl-[acyl-carrier protein] + H2O (R04428, EC 2.3.1.85, 4.2.1.-). Catalysed by fatty acid synthase, animal type: FASN; 3-hydroxyacyl-thioester dehydratase, animal type: HTD2 (129032453).
4. But-2-enoyl-[acyl-carrier protein] <=> Butyryl-[acp]. Butyryl-[acp] + NADP+ <=> But-2-enoyl-[acyl-carrier protein] + NADPH + H+ (R04430, EC 2.3.1.85, 1.3.1.-). Catalysed by fatty acid synthase, animal type: FASN; mitochondrial enoyl-[acyl-carrier protein] reductase / trans-2-enoyl-CoA reductase: MECR (129042045).
5. Butyryl-[acp] + Malonyl-[acyl-carrier protein] => 3-Oxohexanoyl-[acp]. Butyryl-[acp] + Malonyl-[acyl-carrier protein] <=> 3-Oxohexanoyl-[acp] + CO2 + Acyl-carrier protein (R04952, EC 2.3.1.179, 2.3.1.85). Catalysed by fatty acid synthase, animal type: FASN; 3-oxoacyl-[acyl-carrier-protein] synthase II: OXSM.
6. 3-Oxohexanoyl-[acp] <=> (3R)-3-Hydroxyhexanoyl-[acyl-carrier protein]. (3R)-3-Hydroxyhexanoyl-[acyl-carrier protein] + NADP+ <=> 3-Oxohexanoyl-[acp] + NADPH + H+ (R04953, EC 2.3.1.85, 1.1.1.-). Catalysed by fatty acid synthase, animal type: FASN; carbonyl reductase 4 / 3-oxoacyl-[acyl-carrier protein] reductase beta subunit: CBR4.
7. (3R)-3-Hydroxyhexanoyl-[acyl-carrier protein] <=> trans-Hex-2-enoyl-[acp]. (3R)-3-Hydroxyhexanoyl-[acyl-carrier protein] <=> trans-Hex-2-enoyl-[acp] + H2O (R04954, EC 2.3.1.85, 4.2.1.-). Catalysed by fatty acid synthase, animal type: FASN; 3-hydroxyacyl-thioester dehydratase, animal type: HTD2.
8. trans-Hex-2-enoyl-[acp] <=> Hexanoyl-[acp]. Hexanoyl-[acp] + NADP+ <=> trans-Hex-2-enoyl-[acp] + NADPH + H+ (R04956, EC 2.3.1.85, 1.3.1.-). Catalysed by fatty acid synthase, animal type: FASN; mitochondrial enoyl-[acyl-carrier protein] reductase / trans-2-enoyl-CoA reductase: MECR.
9. Hexanoyl-[acp] + Malonyl-[acyl-carrier protein] => 3-Oxooctanoyl-[acp]. Hexanoyl-[acp] + Malonyl-[acyl-carrier protein] <=> 3-Oxooctanoyl-[acp] + CO2 + Acyl-carrier protein (R04957, EC 2.3.1.179, 2.3.1.85). Catalysed by fatty acid synthase, animal type: FASN; 3-oxoacyl-[acyl-carrier-protein] synthase II: OXSM.
10. 3-Oxooctanoyl-[acp] <=> (3R)-3-Hydroxyoctanoyl-[acyl-carrier protein]. (3R)-3-Hydroxyoctanoyl-[acyl-carrier protein] + NADP+ <=> 3-Oxooctanoyl-[acp] + NADPH + H+ (R04536, EC 2.3.1.85, 1.1.1.-). Catalysed by fatty acid synthase, animal type: FASN; carbonyl reductase 4 / 3-oxoacyl-[acyl-carrier protein] reductase beta subunit: CBR4.
11. (3R)-3-Hydroxyoctanoyl-[acyl-carrier protein] <=> trans-Oct-2-enoyl-[acp]. (3R)-3-Hydroxyoctanoyl-[acyl-carrier protein] <=> trans-Oct-2-enoyl-[acp] + H2O (R04537, EC 2.3.1.85, 4.2.1.-). Catalysed by fatty acid synthase, animal type: FASN; 3-hydroxyacyl-thioester dehydratase, animal type: HTD2.
12. trans-Oct-2-enoyl-[acp] <=> Octanoyl-[acp]. Octanoyl-[acp] + NADP+ <=> trans-Oct-2-enoyl-[acp] + NADPH + H+ (R04959, EC 2.3.1.85, 1.3.1.-). Catalysed by fatty acid synthase, animal type: FASN; mitochondrial enoyl-[acyl-carrier protein] reductase / trans-2-enoyl-CoA reductase: MECR.
13. Octanoyl-[acp] + Malonyl-[acyl-carrier protein] => 3-Oxodecanoyl-[acp]. Octanoyl-[acp] + Malonyl-[acyl-carrier protein] <=> 3-Oxodecanoyl-[acp] + CO2 + Acyl-carrier protein (R04960, EC 2.3.1.179, 2.3.1.85). Catalysed by fatty acid synthase, animal type: FASN; 3-oxoacyl-[acyl-carrier-protein] synthase II: OXSM.
14. 3-Oxodecanoyl-[acp] <=> (3R)-3-Hydroxydecanoyl-[acyl-carrier protein]. (3R)-3-Hydroxydecanoyl-[acyl-carrier protein] + NADP+ <=> 3-Oxodecanoyl-[acp] + NADPH (R04534, EC 2.3.1.85, 1.1.1.-). Catalysed by fatty acid synthase, animal type: FASN; carbonyl reductase 4 / 3-oxoacyl-[acyl-carrier protein] reductase beta subunit: CBR4.
15. (3R)-3-Hydroxydecanoyl-[acyl-carrier protein] <=> trans-Dec-2-enoyl-[acp]. (3R)-3-Hydroxydecanoyl-[acyl-carrier protein] <=> trans-Dec-2-enoyl-[acp] + H2O (R04535, EC 2.3.1.85, 4.2.1.-). Catalysed by fatty acid synthase, animal type: FASN; 3-hydroxyacyl-thioester dehydratase, animal type: HTD2.
16. trans-Dec-2-enoyl-[acp] <=> Decanoyl-[acp]. Decanoyl-[acp] + NADP+ <=> trans-Dec-2-enoyl-[acp] + NADPH + H+ (R04962, EC 2.3.1.85, 1.3.1.-). Catalysed by fatty acid synthase, animal type: FASN; mitochondrial enoyl-[acyl-carrier protein] reductase / trans-2-enoyl-CoA reductase: MECR.
17. Decanoyl-[acp] + Malonyl-[acyl-carrier protein] => 3-Oxododecanoyl-[acp]. Decanoyl-[acp] + Malonyl-[acyl-carrier protein] <=> 3-Oxododecanoyl-[acp] + CO2 + Acyl-carrier protein (R04963, EC 2.3.1.179, 2.3.1.85). Catalysed by fatty acid synthase, animal type: FASN; 3-oxoacyl-[acyl-carrier-protein] synthase II: OXSM.
18. 3-Oxododecanoyl-[acp] <=> (3R)-3-Hydroxydodecanoyl-[acyl-carrier protein]. (3R)-3-Hydroxydodecanoyl-[acyl-carrier protein] + NADP+ <=> 3-Oxododecanoyl-[acp] + NADPH + H+ (R04964, EC 2.3.1.85, 1.1.1.-). Catalysed by fatty acid synthase, animal type: FASN; carbonyl reductase 4 / 3-oxoacyl-[acyl-carrier protein] reductase beta subunit: CBR4.
19. (3R)-3-Hydroxydodecanoyl-[acyl-carrier protein] <=> trans-Dodec-2-enoyl-[acp]. (3R)-3-Hydroxydodecanoyl-[acyl-carrier protein] <=> trans-Dodec-2-enoyl-[acp] + H2O (R04965, EC 2.3.1.85, 4.2.1.-). Catalysed by fatty acid synthase, animal type: FASN; 3-hydroxyacyl-thioester dehydratase, animal type: HTD2.
20. trans-Dodec-2-enoyl-[acp] <=> Dodecanoyl-[acyl-carrier protein]. Dodecanoyl-[acyl-carrier protein] + NADP+ <=> trans-Dodec-2-enoyl-[acp] + NADPH + H+ (R04725, EC 2.3.1.85, 1.3.1.-). Catalysed by fatty acid synthase, animal type: FASN; mitochondrial enoyl-[acyl-carrier protein] reductase / trans-2-enoyl-CoA reductase: MECR.
21. Dodecanoyl-[acyl-carrier protein] + Malonyl-[acyl-carrier protein] => 3-Oxotetradecanoyl-[acp]. Dodecanoyl-[acyl-carrier protein] + Malonyl-[acyl-carrier protein] <=> 3-Oxotetradecanoyl-[acp] + CO2 + Acyl-carrier protein (R04726, EC 2.3.1.179, 2.3.1.85). Catalysed by fatty acid synthase, animal type: FASN; 3-oxoacyl-[acyl-carrier-protein] synthase II: OXSM.
22. 3-Oxotetradecanoyl-[acp] <=> (3R)-3-Hydroxytetradecanoyl-[acyl-carrier protein]. (3R)-3-Hydroxytetradecanoyl-[acyl-carrier protein] + NADP+ <=> 3-Oxotetradecanoyl-[acp] + NADPH + H+ (R04566, EC 2.3.1.85, 1.1.1.-). Catalysed by fatty acid synthase, animal type: FASN; carbonyl reductase 4 / 3-oxoacyl-[acyl-carrier protein] reductase beta subunit: CBR4.
23. (3R)-3-Hydroxytetradecanoyl-[acyl-carrier protein] <=> trans-Tetradec-2-enoyl-[acp]. (3R)-3-Hydroxytetradecanoyl-[acyl-carrier protein] <=> trans-Tetradec-2-enoyl-[acp] + H2O (R04568, EC 2.3.1.85, 4.2.1.-). Catalysed by fatty acid synthase, animal type: FASN; 3-hydroxyacyl-thioester dehydratase, animal type: HTD2.
24. trans-Tetradec-2-enoyl-[acp] <=> Tetradecanoyl-[acp]. Tetradecanoyl-[acp] + NADP+ <=> trans-Tetradec-2-enoyl-[acp] + NADPH + H+ (R04967, EC 2.3.1.85, 1.3.1.-). Catalysed by fatty acid synthase, animal type: FASN; mitochondrial enoyl-[acyl-carrier protein] reductase / trans-2-enoyl-CoA reductase: MECR.
25. Tetradecanoyl-[acp] + Malonyl-[acyl-carrier protein] => 3-Oxohexadecanoyl-[acp]. Tetradecanoyl-[acp] + Malonyl-[acyl-carrier protein] <=> 3-Oxohexadecanoyl-[acp] + CO2 + Acyl-carrier protein (R04968, EC 2.3.1.179, 2.3.1.85). Catalysed by fatty acid synthase, animal type: FASN; 3-oxoacyl-[acyl-carrier-protein] synthase II: OXSM.
26. 3-Oxohexadecanoyl-[acp] <=> (3R)-3-Hydroxypalmitoyl-[acyl-carrier protein]. (3R)-3-Hydroxypalmitoyl-[acyl-carrier protein] + NADP+ <=> 3-Oxohexadecanoyl-[acp] + NADPH + H+ (R04543, EC 2.3.1.85, 1.1.1.-). Catalysed by fatty acid synthase, animal type: FASN; carbonyl reductase 4 / 3-oxoacyl-[acyl-carrier protein] reductase beta subunit: CBR4.
27. (3R)-3-Hydroxypalmitoyl-[acyl-carrier protein] <=> trans-Hexadec-2-enoyl-[acp]. (3R)-3-Hydroxypalmitoyl-[acyl-carrier protein] <=> trans-Hexadec-2-enoyl-[acp] + H2O (R04544, EC 2.3.1.85, 4.2.1.-). Catalysed by fatty acid synthase, animal type: FASN; 3-hydroxyacyl-thioester dehydratase, animal type: HTD2.
28. trans-Hexadec-2-enoyl-[acp] <=> Hexadecanoyl-[acp]. Hexadecanoyl-[acp] + NADP+ <=> trans-Hexadec-2-enoyl-[acp] + NADPH + H+ (R04970, EC 2.3.1.85, 1.3.1.-). Catalysed by fatty acid synthase, animal type: FASN; mitochondrial enoyl-[acyl-carrier protein] reductase / trans-2-enoyl-CoA reductase: MECR.

[Fatty acid biosynthesis, initiation (module M00082, complete in this genome)]
1. Acetyl-CoA <=> Malonyl-CoA. ATP + Acetyl-CoA + HCO3- <=> ADP + Orthophosphate + Malonyl-CoA (R00742, EC 6.4.1.2). Catalysed by acetyl-CoA carboxylase / biotin carboxylase 2: ACACB (129010841); acetyl-CoA carboxylase / biotin carboxylase 1: ACACA (129016981).
2. Malonyl-CoA => Malonyl-[acyl-carrier protein]. Malonyl-CoA + Acyl-carrier protein <=> CoA + Malonyl-[acyl-carrier protein] (R01626, EC 2.3.1.39, 2.3.1.85). Catalysed by [acyl-carrier-protein] S-malonyltransferase: MCAT (129023363); fatty acid synthase, animal type: FASN.
3. From the substrate of step 1: Acetyl-CoA => Acetyl-[acyl-carrier protein]. Acetyl-CoA + Acyl-carrier protein <=> CoA + Acetyl-[acyl-carrier protein] (R01624, EC 2.3.1.85). Catalysed by fatty acid synthase, animal type: FASN.
4. Acetyl-[acyl-carrier protein] + Malonyl-[acyl-carrier protein] => Acetoacetyl-[acp]. Reaction R04355 (FASN, OXSM), as in step 1 of module M00083.

[Further reactions]
* Hexadecanoic acid => Palmitoyl-CoA. ATP + Hexadecanoic acid + CoA <=> AMP + Palmitoyl-CoA + Diphosphate (R01280, EC 6.2.1.3). Catalysed by long-chain-fatty-acid---CoA ligase: ACSL4 (129024308), ACSL3 (129031387), ACSL1 (129034666), ACSL6 (129036679), ACSL5 (129044918); long-chain-fatty-acid---CoA ligase: ACSBG1 (129013990), 129019808.
* Acyl-[acyl-carrier protein] + Malonyl-[acyl-carrier protein] => 3-Oxoacyl-[acyl-carrier protein]. Acyl-[acyl-carrier protein] + Malonyl-[acyl-carrier protein] <=> 3-Oxoacyl-[acyl-carrier protein] + CO2 + Acyl-carrier protein (R02768, EC 2.3.1.179). Catalysed by 3-oxoacyl-[acyl-carrier-protein] synthase II: OXSM.
* 3-Oxoacyl-[acyl-carrier protein] <=> (3R)-3-Hydroxyacyl-[acyl-carrier protein]. (3R)-3-Hydroxyacyl-[acyl-carrier protein] + NADP+ <=> 3-Oxoacyl-[acyl-carrier protein] + NADPH + H+ (R02767, EC 1.1.1.-). Catalysed by carbonyl reductase 4 / 3-oxoacyl-[acyl-carrier protein] reductase beta subunit: CBR4.
* (3R)-3-Hydroxyacyl-[acyl-carrier protein] <=> trans-2,3-Dehydroacyl-[acyl-carrier protein]. (3R)-3-Hydroxyacyl-[acyl-carrier protein] <=> trans-2,3-Dehydroacyl-[acyl-carrier protein] + H2O (R10208, EC 4.2.1.-). Catalysed by 3-hydroxyacyl-thioester dehydratase, animal type: HTD2.
* trans-2,3-Dehydroacyl-[acyl-carrier protein] <=> Acyl-[acyl-carrier protein]. Acyl-[acyl-carrier protein] + NADP+ <=> trans-2,3-Dehydroacyl-[acyl-carrier protein] + NADPH + H+ (R01404, EC 1.3.1.-). Catalysed by fatty acid synthase, animal type: FASN; mitochondrial enoyl-[acyl-carrier protein] reductase / trans-2-enoyl-CoA reductase: MECR.
* Hexadecanoyl-[acp] + Malonyl-[acyl-carrier protein] => 3-Oxostearoyl-[acp]. Hexadecanoyl-[acp] + Malonyl-[acyl-carrier protein] <=> 3-Oxostearoyl-[acp] + Acyl-carrier protein + CO2 (R07762, EC 2.3.1.179). Catalysed by 3-oxoacyl-[acyl-carrier-protein] synthase II: OXSM.
* Octanoyl-[acp] => Octanoic acid. Octanoyl-[acp] + H2O <=> Acyl-carrier protein + Octanoic acid (R08157, EC 3.1.2.21). Catalysed by medium-chain acyl-[acyl-carrier-protein] hydrolase: OLAH (129045251).
* Decanoyl-[acp] => Decanoic acid. Decanoyl-[acp] + H2O <=> Acyl-carrier protein + Decanoic acid (R08158, EC 3.1.2.21). Catalysed by medium-chain acyl-[acyl-carrier-protein] hydrolase: OLAH.
* Dodecanoyl-[acyl-carrier protein] => Dodecanoic acid. Dodecanoyl-[acyl-carrier protein] + H2O <=> Acyl-carrier protein + Dodecanoic acid (R04014, EC 3.1.2.21). Catalysed by medium-chain acyl-[acyl-carrier-protein] hydrolase: OLAH.
* Tetradecanoyl-[acp] => Tetradecanoic acid. Tetradecanoyl-[acp] + H2O <=> Acyl-carrier protein + Tetradecanoic acid (R08159, EC 3.1.2.14). Catalysed by fatty acid synthase, animal type: FASN.
* Hexadecanoyl-[acp] => Hexadecanoic acid. Hexadecanoyl-[acp] + H2O <=> Acyl-carrier protein + Hexadecanoic acid (R01706, EC 2.3.1.85). Catalysed by fatty acid synthase, animal type: FASN.
* Malonyl-CoA + Acetyl-CoA => Long-chain fatty acid. Acetyl-CoA + n Malonyl-CoA + 2n NADPH + 2n H+ <=> Long-chain fatty acid + n CO2 + 2n NADP+ + (n+1) CoA + n H2O (R05188, EC 2.3.1.85). Catalysed by fatty acid synthase, animal type: FASN.
* Long-chain fatty acid => Long-chain acyl-CoA. ATP + Long-chain fatty acid + CoA <=> AMP + Diphosphate + Long-chain acyl-CoA (R00390, EC 6.2.1.3). Catalysed by long-chain-fatty-acid---CoA ligase: ACSL4, ACSL3, ACSL1, ACSL6, ACSL5; long-chain-fatty-acid---CoA ligase: ACSBG1, 129019808.
* Malonate => Malonyl-CoA. ATP + Malonate + CoA <=> AMP + Diphosphate + Malonyl-CoA (R12300, EC 6.2.1.76, 6.2.1.-). Catalysed by malonyl-CoA/methylmalonyl-CoA synthetase: ACSF3 (129015335).
* Long-chain acyl-[acyl-carrier protein] => Long-chain fatty acid. Long-chain acyl-[acyl-carrier protein] + H2O <=> Acyl-carrier protein + Long-chain fatty acid (R12329, EC 3.1.2.21). Catalysed by medium-chain acyl-[acyl-carrier-protein] hydrolase: OLAH.

[Other genes on the map]
* HSD17B8 (129038164): (RefSeq) (3R)-3-hydroxyacyl-CoA dehydrogenase [K13370; EC 1.1.1.62, 1.1.1.239]

[Modules complete in this genome]
* beta-Oxidation, acyl-CoA synthesis (M00086)
* Fatty acid biosynthesis, initiation (M00082)
* Fatty acid biosynthesis, elongation (M00083)
* Fatty acid biosynthesis in mitochondria, animals (M00873)
